A KEGG organism pathway
Organism: Bison bison bison (American bison) (Eukaryotes > Animals > Mammals > Artiodactyla)
Projected from a reference pathway through KEGG orthologs, so not all of it need apply to this organism.

## Interactions and regulation (reference wiring, genes placed by orthology)
- APP binds NAE1 and APBB1.
- APP inhibits GAPDH/105003797 [GAPDH].
- MAPT inhibits NDUFV1 group (NDUFV1, NDUFV2, NDUFV3, NDUFA1, NDUFA2, NDUFA3, COXFA4L2, COXFA4, NDUFA5, NDUFA6, NDUFA7, NDUFA8, NDUFA9, NDUFA10, NDUFAB1, NDUFA11, NDUFA12, NDUFA13, NDUFB1, NDUFB2, NDUFB3, NDUFB4, NDUFB5, NDUFB6, NDUFB7, NDUFB8, NDUFB9, NDUFB10, NDUFS1, NDUFS2, NDUFS3, NDUFS4, NDUFS5, NDUFS6, NDUFS7, NDUFS8, NDUFC1, NDUFC2, 104992940 [NDUFV2], 105005064 [NDUFA1], 104998949 [NDUFA4]).
- Manganese(2+) inhibits SDHA group (SDHA, SDHC, SDHD, 105002322 [SDHB]).
- RTN4/104987175 [RTN3] inhibits BACE1/BACE2.
- Hg inhibits MME.
- The complex of APOE + LPL activates LRP1.
- Amyloid beta protein 40/Amyloid beta protein 42 activates PPID.
- Amyloid beta protein 40/Amyloid beta protein 42 inhibits COX7A2L group (COX7A2L, 104989916 [COX4], 104996547 [COX4], 104990981 [COX5A], 104980817 [COX5B], 104980053 [COX6A], 104986689 [COX6A], 104994988 [COX6B], 104995249 [COX6B], 105004715 [COX6B], 105005500 [COX6C], 104985374 [COX7A], 104995277 [COX7A], 104999701 [COX7A], 104992608 [COX7B], 104995784 [COX7B], 105002319 [COX7B], 104982497 [COX7C], 104994451 [COX7C], 105002443 [COX7C], 105003933 [COX7C], 104987180 [COX8]) and HSD17B10.
- PPID activates VDAC1 group (VDAC1, VDAC2, VDAC3, SLC25A4, SLC25A31, PPIF, 104983051 [SLC25A4S], 105003788 [SLC25A4S]).
- 104988504 [CYC]/104999778 [CYC]/105002922 [CYC] activates CASP9.
- CASP9 activates CASP3.
- APAF1 activates CASP9.
- Amyloid beta protein 40/Amyloid beta protein 42 activates FAS/TNFRSF1A, CHRM1 group (CHRM1, CHRM3, CHRM5, GRM5), AGER, GRIN1 group (GRIN1, GRIN2A, GRIN2B, GRIN2C, GRIN2D), CACNA1C/CACNA1D/CACNA1S and 104990937 [CHRNA7].
- Amyloid beta protein 40/Amyloid beta protein 42 indirectly activates DKK1/DKK4/DKK2.
- CHRM1 group activates GNAQ.
- GNAQ activates PLCB4 group (PLCB4, PLCB1, PLCB3, PLCB2).
- PLCB4 group activates D-myo-Inositol 1,4,5-trisphosphate.
- D-myo-Inositol 1,4,5-trisphosphate activates ITPR1/ITPR2/ITPR3.
- FAS/TNFRSF1A activates FADD.
- FADD activates CASP8.
- CASP8 activates BID and CASP3.
- DKK1/DKK4/DKK2 inhibits WNT1 group (WNT1, WNT2B, WNT2, WNT3, WNT3A, WNT4, WNT5B, WNT5A, WNT6, WNT7A, WNT8A, WNT8B, WNT9B, WNT9A, WNT10B, WNT10A, WNT11, WNT16).
- WNT1 group activates the complex of LRP5/LRP6 + FZD1 group (FZD1, FZD7, FZD2, FZD3, FZD4, FZD8, FZD5, FZD6, FZD10, FZD9).
- The complex of LRP5/LRP6 + FZD1 group activates DVL2/DVL1/DVL3.
- DVL2/DVL1/DVL3 inhibits GSK3B.
- GSK3B activates MAPT by phosphorylation.
- GSK3B inhibits CTNNB1 by phosphorylation.
- MAPT inhibits TUBAL3 group (TUBAL3, TUBA8, TUBA3E, TUBA1B, TUBA1A, 104984835 [TUBA], 104984854 [TUBA], 104994750 [TUBA], 104998531 [TUBA], 105003795 [TUBA], 105003796 [TUBA]) and TUBB4A group (TUBB4A, TUBB1, TUBB3, TUBB6, 104983318 [TUBB], 104983319 [TUBB], 104989926 [TUBB], 104994526 [TUBB]).
- AGER activates CYBB and HRAS/KRAS/NRAS.
- HRAS/KRAS/NRAS activates BRAF/RAF1/104999018 [ARAF].
- BRAF/RAF1/104999018 [ARAF] activates MAP2K1/MAP2K2 by phosphorylation.
- MAP2K1/MAP2K2 activates MAPK3/104995620 [ERK] by phosphorylation.
- CYBB activates Superoxide.
- Superoxide activates RELA/NFKB1.
- RELA/NFKB1 induces expression of NOS2, PTGS2, TNF, IL6, IL1A/IL1B and CSF1.
- Calcium cation activates PPP3CC group (PPP3CC, PPP3CA, PPP3CB, PPP3R2, PPP3R1), NOS1, CAPN1/104997873 [CAPN2] and CALML4 group (CALML4, CALML5, CALML3, CALM2, CALM1, CALML6, CALM3, 104998408 [CALM]).
- Calcium cation indirectly activates MAPK3/104995620 [ERK].
- MAPK3/104995620 [ERK] activates CASP3.
- CALML4 group activates PPP3CC group.
- PPP3CC group activates BAD by dephosphorylation.
- PPP3CC group activates GSK3B.
- GSK3B activates BRAF/RAF1/104999018 [ARAF] and MAP2K1/MAP2K2 by phosphorylation.
- NOS1 activates Nitric oxide.
- CAPN1/104997873 [CAPN2] activates CDK5R1.
- PSEN1/PSEN2 activates RYR3 and ITPR1/ITPR2/ITPR3.
- PSEN1/PSEN2 inhibits EIF2AK3 and ERN1.
- PSEN1/PSEN2 indirectly inhibits ATF6.
- EIF2AK3 activates EIF2S1.
- EIF2S1 activates ATF4.
- ATF4 induces expression of DDIT3.
- ERN1 activates XBP1.
- ERN1 binds TRAF2.
- TRAF2 activates MAP3K5.
- MAP3K5 activates MAP2K7 by phosphorylation.
- MAP2K7 activates MAPK9/MAPK10/MAPK8 by phosphorylation.
- ATF6 induces expression of XBP1 and DDIT3.
- Amyloid beta protein 40/Amyloid beta protein 42 inhibits the complex of PSMA6 group (PSMA6, PSMA2, PSMA4, PSMA8, PSMA7, PSMA5, PSMA1, PSMA3, PSMB6, PSMB7, PSMB3, PSMB2, PSMB5, PSMB1, PSMB4, 104991349 [PSMA4], 105003719 [PSMA4]) + PSMC2 group (PSMC2, PSMC1, PSMC4, PSMC6, PSMC3, PSMC5, PSMD2, PSMD1, PSMD3, PSMD9, PSMD12, PSMD11, PSMD6, PSMD7, PSMD13, PSMD4, PSMD14, PSMD8, ADRM1).
- Zinc cation activates GSK3B.
- Amyloid beta protein 40/Amyloid beta protein 42 activates MAP3K5.
- Fe2+ activates CDK5.
- CDK5 activates GSK3B.
- CDK5 activates MAPT by phosphorylation.
- CDK5R1 activates MAPT by phosphorylation.
- CASP3 activates MAPT.
- CASP7 activates MAPT.
- PSEN1 activates GSK3B.
- GSK3B inhibits KIF5A group (KIF5A, KIF5C, KIF5B, KLC2, KLC1, KLC3, KLC4) by phosphorylation.
- [Protein]-N(epsilon)-(carboxymethyl)lysine/[Protein]-N(epsilon)-(carboxyethyl)lysine/[Protein]-pyrraline activates AGER.
- AMBRA1 activates BECN1/104986246 [BECN] by phosphorylation.
- TNF activates TNFRSF1A.
- INSR activates IRS1 group (IRS1, IRS2, IRS4, 104987149 [IRS3]) by phosphorylation.
- IRS1 group activates PIK3CD group (PIK3CD, PIK3CA, PIK3CB, PIK3R3, PIK3R1, 104992716 [PIK3R1_2_3]).
- PIK3CD group activates Phosphatidylinositol-3,4,5-trisphosphate.
- Phosphatidylinositol-3,4,5-trisphosphate activates AKT2 group (AKT2, 104986245 [AKT], 104989637 [AKT], 105003597 [AKT]).
- EIF2AK2 inhibits IRS1 group by phosphorylation.
- MAPK9/MAPK10/MAPK8 inhibits IRS1 group by phosphorylation.
- CHUK/IKBKB inhibits IRS1 group by phosphorylation.
- MTOR inhibits the complex of ULK1/ULK2 + ATG13 + RB1CC1 + ATG101 by phosphorylation.
- The complex of BECN1/104986246 [BECN] + PIK3R4 + PIK3C3 + ATG14 + NRBF2 activates 1-Phosphatidyl-1D-myo-inositol 3-phosphate.
- 1-Phosphatidyl-1D-myo-inositol 3-phosphate activates WIPI2/WIPI1.
- ATG2A/ATG2B binds WIPI2/WIPI1.

## Genes
- GAPDH (104992195): glyceraldehyde-3-phosphate dehydrogenase [K00134; EC 1.2.1.12]
- 105003797: LOW QUALITY PROTEIN: glyceraldehyde-3-phosphate dehydrogenase-like [K00134; EC 1.2.1.12]
- WNT2B (104981617): protein Wnt-2b isoform X1 [K00182]
- WNT2 (104981944): protein Wnt-2 [K00182]
- SDHA (104982907): succinate dehydrogenase [ubiquinone] flavoprotein subunit, mitochondrial [K00234; EC 1.3.5.1]
- 105002322: uncharacterized protein LOC105002322 [K00235; EC 1.3.5.1]
- SDHC (104984077): succinate dehydrogenase cytochrome b560 subunit, mitochondrial [K00236]
- SDHD (104981313): succinate dehydrogenase [ubiquinone] cytochrome b small subunit, mitochondrial isoform X1 [K00237]
- WNT3 (104982954): proto-oncogene Wnt-3 [K00312]
- WNT3A (104993835): protein Wnt-3a [K00312]
- WNT4 (104981089): protein Wnt-4 isoform X1 [K00408]
- 104996455: cytochrome b-c1 complex subunit Rieske, mitochondrial [K00411; EC 7.1.1.8]
- 104991620: ubiquinol-cytochrome c reductase cytochrome c1 subunit [K00413]
- 104997238: ubiquinol-cytochrome c reductase core subunit 1 [K00414]
- 104986557: ubiquinol-cytochrome c reductase core subunit 2 [K00415]
- 104994337: ubiquinol-cytochrome c reductase subunit 6 [K00416]
- 104983936: ubiquinol-cytochrome c reductase subunit 7 [K00417]
- 104991872: ubiquinol-cytochrome c reductase subunit 8 [K00418]
- 104980133: ubiquinol-cytochrome c reductase subunit 9 [K00419]
- 104991884: ubiquinol-cytochrome c reductase subunit 10 [K00420]
- WNT5B (104992247): protein Wnt-5b [K00444]
- WNT5A (104997262): protein Wnt-5a [K00444]
- WNT6 (105003779): protein Wnt-6 [K00445]
- WNT7A (105004797): protein Wnt-7a [K00572]
- WNT8A (104991829): protein Wnt-8a [K00714]
- WNT8B (105002712): protein Wnt-8b [K00714]
- PIK3C3 (104993281): phosphatidylinositol 3-kinase catalytic subunit type 3 isoform X1 [K00914; EC 2.7.1.137]
- PIK3CD (104996058): phosphatidylinositol 4,5-bisphosphate 3-kinase catalytic subunit delta isoform [K00922; EC 2.7.1.153]
- PIK3CA (104999978): phosphatidylinositol 4,5-bisphosphate 3-kinase catalytic subunit alpha isoform [K00922; EC 2.7.1.153]
- PIK3CB (105001799): phosphatidylinositol 4,5-bisphosphate 3-kinase catalytic subunit beta isoform [K00922; EC 2.7.1.153]
- LPL (104992526): lipoprotein lipase [K01059; EC 3.1.1.34]
- WNT9B (104983013): protein Wnt-9b [K01064]
- WNT9A (104993886): protein Wnt-9a [K01064]
- WNT10B (105001684): protein Wnt-10b [K01357]
- WNT10A (105003780): protein Wnt-10a [K01357]
- CAPN1 (104987221): calpain-1 catalytic subunit [K01367; EC 3.4.22.52]
- WNT11 (104994092): protein Wnt-11 [K01384]
- MME (104992028): neprilysin [K01389; EC 3.4.24.11]
- IDE (104990205): LOW QUALITY PROTEIN: insulin-degrading enzyme [K01408; EC 3.4.24.56]
- WNT16 (104987233): protein Wnt-16 [K01558]
- APAF1 (104982240): apoptotic protease-activating factor 1 isoform X1 [K02084]
- APC2 (104991942): adenomatosis polyposis coli protein [K02085]
- APC (104994705): adenomatosis polyposis coli protein [K02085]
- CDK5 (105001107): cyclin-dependent-like kinase 5 [K02090; EC 2.7.11.22]
- CTNNB1 (104985336): catenin beta-1 [K02105]
- ATP5PB (104981633): ATP synthase F(0) complex subunit B1, mitochondrial [K02127]
- 104982380: F-type H+-transporting ATPase subunit c [K02128]
- 104983594: F-type H+-transporting ATPase subunit c [K02128]
- ATP5MC1 (104990591): ATP synthase F(0) complex subunit C1, mitochondrial [K02128]
- ATP5MC2 (105001728): ATP synthase F(0) complex subunit C2, mitochondrial [K02128]
- ATP5MC3 (105002940): ATP synthase F(0) complex subunit C3, mitochondrial [K02128]
- ATP5PF (104987493): ATP synthase-coupling factor 6, mitochondrial [K02131]
- ATP5F1A (104990096): ATP synthase subunit alpha, mitochondrial [K02132]
- ATP5F1B (104988090): ATP synthase subunit beta, mitochondrial [K02133; EC 7.1.2.2]
- ATP5F1D (104991898): ATP synthase subunit delta, mitochondrial [K02134]
- ATP5F1E (104988011): ATP synthase subunit epsilon, mitochondrial [K02135]
- 105001340: F-type H+-transporting ATPase subunit epsilon [K02135]
- ATP5F1C (104998122): ATP synthase subunit gamma, mitochondrial isoform X1 [K02136]
- ATP5PO (105004610): ATP synthase subunit O, mitochondrial [K02137]
- ATP5PD (105000333): ATP synthase subunit d, mitochondrial [K02138]
- AXIN1 (104989351): axin 1 [K02157]
- BAD (104987190): LOW QUALITY PROTEIN: bcl2-associated agonist of cell death [K02158]
- DKK1 (104982775): dickkopf 1/2/4 [K02165]
- DKK4 (104993264): dickkopf 1/2/4 [K02165]
- DKK2 (104994611): dickkopf 1/2/4 [K02165]
- CALML4 (104984663): calmodulin-like protein 4 isoform X1 [K02183]
- CALML5 (104985977): calmodulin-like protein 5 [K02183]
- CALML3 (104986156): calmodulin-like protein 3 [K02183]
- CALM2 (104987616): calmodulin [K02183]
- CALM1 (104992321): calmodulin [K02183]
- CALML6 (104996088): LOW QUALITY PROTEIN: calmodulin-like protein 6 [K02183]
- CALM3 (104997723): calmodulin [K02183]
- 104998408: calmodulin-alpha-like [K02183]
- CASP3 (104985538): caspase-3 [K02187; EC 3.4.22.56]
- FZD2 (104982980): frizzled-2 [K02235]
- 104989916: cytochrome c oxidase subunit 4 [K02263]
- 104996547: cytochrome c oxidase subunit 4 [K02263]
- 104990981: cytochrome c oxidase subunit 5a [K02264]
- 104980817: cytochrome c oxidase subunit 5b [K02265]
- 104980053: cytochrome c oxidase subunit 6a [K02266]
- 104986689: cytochrome c oxidase subunit 6a [K02266]
- 104994988: cytochrome c oxidase subunit 6b [K02267]
- 104995249: cytochrome c oxidase subunit 6b [K02267]
- 105004715: cytochrome c oxidase subunit 6b [K02267]
- 105005500: cytochrome c oxidase subunit 6c [K02268]
- 104985374: cytochrome c oxidase subunit 7a [K02270]
- COX7A2L (104990309): cytochrome c oxidase subunit 7a [K02270]
- 104995277: cytochrome c oxidase subunit 7a [K02270]
- 104999701: cytochrome c oxidase subunit 7a [K02270]
- 104992608: cytochrome c oxidase subunit 7b [K02271]
- 104995784: cytochrome c oxidase subunit 7b [K02271]
- 105002319: cytochrome c oxidase subunit 7b [K02271]
- 104982497: cytochrome c oxidase subunit 7c [K02272]
- 104994451: cytochrome c oxidase subunit 7c [K02272]
- 105002443: cytochrome c oxidase subunit 7c [K02272]
- 105003933: cytochrome c oxidase subunit 7c [K02272]
- 104987180: cytochrome c oxidase subunit 8 [K02273]
- FZD3 (104988831): frizzled-3 [K02329]
- DVL2 (104994043): segment polarity protein dishevelled [K02353]
- DVL1 (104996096): segment polarity protein dishevelled [K02353]
- DVL3 (105000041): segment polarity protein dishevelled [K02353]
- FZD4 (104998182): LOW QUALITY PROTEIN: frizzled-4 [K02354]
- FADD (104986928): LOW QUALITY PROTEIN: FAS-associated death domain protein [K02373]
- FZD8 (105003099): frizzled-8 [K02375]
- FZD5 (105003847): frizzled-5 [K02375]
- FZD6 (105005477): frizzled-6 isoform X1 [K02376]
- FZD1 (104988483): LOW QUALITY PROTEIN: frizzled-1 [K02432]
- FZD7 (105003836): frizzled-7 [K02432]
- NFKB1 (104994637): nuclear factor NF-kappa-B p105 subunit isoform X1 [K02580]
- 104992716: phosphoinositide-3-kinase regulatory subunit alpha/beta/delta [K02649]
- PIK3R3 (104994333): phosphatidylinositol 3-kinase regulatory subunit gamma isoform X1 [K02649]
- PIK3R1 (104998445): phosphatidylinositol 3-kinase regulatory subunit alpha isoform X1 [K02649]
- PSMA1 (104981450): proteasome subunit alpha type-1 [K02725; EC 3.4.25.1]
- PSMA2 (104980390): proteasome subunit alpha type-2 [K02726; EC 3.4.25.1]
- PSMA3 (104994194): proteasome subunit alpha type-3 [K02727; EC 3.4.25.1]
- PSMA4 (104990948): proteasome subunit alpha type-4 [K02728; EC 3.4.25.1]
- 104991349: proteasome subunit alpha type-4-like [K02728; EC 3.4.25.1]
- 105003719: proteasome subunit alpha type-4-like [K02728; EC 3.4.25.1]
- PSMA5 (104981678): proteasome subunit alpha type-5 [K02729; EC 3.4.25.1]
- PSMA6 (104985236): proteasome subunit alpha type-6 [K02730; EC 3.4.25.1]
- PSMA8 (104980304): proteasome subunit alpha type-7-like [K02731; EC 3.4.25.1]
- PSMA7 (104990032): proteasome subunit alpha type-7 [K02731; EC 3.4.25.1]
- PSMB1 (104994848): proteasome subunit beta type-1 [K02732; EC 3.4.25.1]
- PSMB2 (104989501): proteasome subunit beta type-2 [K02734; EC 3.4.25.1]
- PSMB3 (104990557): proteasome subunit beta type-3 [K02735; EC 3.4.25.1]
- PSMB4 (105001305): proteasome subunit beta type-4 [K02736; EC 3.4.25.1]
- PSMB5 (104981995): proteasome subunit beta type-5 [K02737; EC 3.4.25.1]
- PSMB6 (104993959): proteasome subunit beta type-6 [K02738; EC 3.4.25.1]
- PSMB7 (104991532): proteasome subunit beta type-7 [K02739; EC 3.4.25.1]
- HRAS (105003692): GTPase HRas [K02833]
- FZD10 (104989558): LOW QUALITY PROTEIN: frizzled-10 [K02842]
- FZD9 (104998955): frizzled-9 [K02842]
- PSMD2 (105000026): 26S proteasome non-ATPase regulatory subunit 2 [K03028]
- PSMD4 (105001311): 26S proteasome non-ATPase regulatory subunit 4 [K03029]
- PSMD14 (105002391): 26S proteasome non-ATPase regulatory subunit 14 isoform X1 [K03030]
- PSMD8 (104995311): LOW QUALITY PROTEIN: 26S proteasome non-ATPase regulatory subunit 8 [K03031]
- PSMD1 (104986501): 26S proteasome non-ATPase regulatory subunit 1 [K03032]
- PSMD3 (104990520): 26S proteasome non-ATPase regulatory subunit 3 [K03033]
- PSMD12 (105000475): 26S proteasome non-ATPase regulatory subunit 12 [K03035]
- PSMD11 (105003989): 26S proteasome non-ATPase regulatory subunit 11 [K03036]
- PSMD6 (104997061): 26S proteasome non-ATPase regulatory subunit 6 [K03037]
- PSMD7 (104996646): 26S proteasome non-ATPase regulatory subunit 7 [K03038]
- PSMD13 (104983501): 26S proteasome non-ATPase regulatory subunit 13 [K03039]
- PSMC2 (104994485): 26S protease regulatory subunit 7 [K03061]
- PSMC1 (104992320): 26S protease regulatory subunit 4 [K03062]
- PSMC4 (104995353): 26S protease regulatory subunit 6B [K03063]
- PSMC6 (104984704): 26S protease regulatory subunit 10B [K03064]
- PSMC3 (104990355): 26S protease regulatory subunit 6A [K03065]
- PSMC5 (105000499): 26S protease regulatory subunit 8 [K03066]
- LRP5 (104987060): low density lipoprotein receptor-related protein 5/6 [K03068]
- LRP6 (105002167): low density lipoprotein receptor-related protein 5/6 [K03068]
- GSK3B (104992483): glycogen synthase kinase-3 beta isoform X1 [K03083; EC 2.7.11.26]
- CSNK2A1 (104989932): casein kinase II subunit alpha isoform X1 [K03097; EC 2.7.11.1]
- CSNK2A2 (105004286): casein kinase II subunit alpha' [K03097; EC 2.7.11.1]
- CSNK2B (104983783): casein kinase II subunit beta [K03115]
- TNF (104983770): tumor necrosis factor isoform X1 [K03156]
- TNFRSF1A (104992338): tumor necrosis factor receptor superfamily member 1A [K03158]
- TRAF2 (104982944): TNF receptor-associated factor 2 [K03173; EC 2.3.2.27]
- WNT1 (105001685): proto-oncogene Wnt-1 [K03209]
- EIF2S1 (104993460): eukaryotic translation initiation factor 2 subunit 1 [K03237]
- 104997873: calpain-2 catalytic subunit [K03853; EC 3.4.22.53]
- NDUFS1 (105003689): NADH-ubiquinone oxidoreductase 75 kDa subunit, mitochondrial [K03934; EC 7.1.1.2]
- NDUFS2 (104984069): NADH dehydrogenase [ubiquinone] iron-sulfur protein 2, mitochondrial [K03935; EC 7.1.1.2]
- NDUFS3 (104990360): NADH dehydrogenase [ubiquinone] iron-sulfur protein 3, mitochondrial [K03936; EC 7.1.1.2]
- NDUFS4 (105001053): NADH dehydrogenase [ubiquinone] iron-sulfur protein 4, mitochondrial [K03937]
- NDUFS5 (105004940): NADH dehydrogenase [ubiquinone] iron-sulfur protein 5 [K03938]
- NDUFS6 (105000994): NADH dehydrogenase [ubiquinone] iron-sulfur protein 6, mitochondrial [K03939]
- NDUFS7 (104991945): NADH dehydrogenase [ubiquinone] iron-sulfur protein 7, mitochondrial [K03940; EC 7.1.1.2]
- NDUFS8 (104986948): NADH dehydrogenase [ubiquinone] iron-sulfur protein 8, mitochondrial [K03941; EC 7.1.1.2]
- NDUFV1 (104986953): NADH dehydrogenase [ubiquinone] flavoprotein 1, mitochondrial [K03942; EC 7.1.1.2]
- 104992940: NADH dehydrogenase [ubiquinone] flavoprotein 2, mitochondrial [K03943; EC 7.1.1.2]
- NDUFV2 (105002486): NADH dehydrogenase [ubiquinone] flavoprotein 2, mitochondrial [K03943; EC 7.1.1.2]
- NDUFV3 (104984944): NADH dehydrogenase [ubiquinone] flavoprotein 3, mitochondrial isoform X1 [K03944]
- NDUFA1 (104994319): NADH dehydrogenase [ubiquinone] 1 alpha subcomplex subunit 1 [K03945]
- 105005064: NADH dehydrogenase (ubiquinone) 1 alpha subcomplex subunit 1 [K03945]
- NDUFA2 (104996211): NADH dehydrogenase [ubiquinone] 1 alpha subcomplex subunit 2 [K03946]
- NDUFA3 (104985114): NADH dehydrogenase [ubiquinone] 1 alpha subcomplex subunit 3 [K03947]
- COXFA4L2 (104988113): NADH dehydrogenase [ubiquinone] 1 alpha subcomplex subunit 4-like 2 [K03948]
- COXFA4 (104992516): cytochrome c oxidase subunit NDUFA4 [K03948]
- 104998949: NADH dehydrogenase (ubiquinone) 1 alpha subcomplex subunit 4 [K03948]
- NDUFA5 (104982372): NADH dehydrogenase [ubiquinone] 1 alpha subcomplex subunit 5 isoform X1 [K03949]
- NDUFA6 (104991249): NADH dehydrogenase [ubiquinone] 1 alpha subcomplex subunit 6 [K03950]
- NDUFA7 (104979755): NADH dehydrogenase [ubiquinone] 1 alpha subcomplex subunit 7 [K03951]
- NDUFA8 (104997333): NADH dehydrogenase [ubiquinone] 1 alpha subcomplex subunit 8 [K03952]
- NDUFA9 (104992211): NADH dehydrogenase [ubiquinone] 1 alpha subcomplex subunit 9, mitochondrial [K03953]
- NDUFA10 (104991413): NADH dehydrogenase [ubiquinone] 1 alpha subcomplex subunit 10, mitochondrial [K03954]
- NDUFAB1 (104986581): acyl carrier protein, mitochondrial [K03955]
- NDUFA11 (104979718): NADH dehydrogenase [ubiquinone] 1 alpha subcomplex subunit 11 [K03956]
- NDUFB1 (104985816): NADH dehydrogenase [ubiquinone] 1 beta subcomplex subunit 1 [K03957]
- NDUFB2 (104999382): NADH dehydrogenase [ubiquinone] 1 beta subcomplex subunit 2, mitochondrial [K03958]
- NDUFB3 (105003651): NADH dehydrogenase [ubiquinone] 1 beta subcomplex subunit 3 [K03959]
- NDUFB4 (104992487): NADH dehydrogenase [ubiquinone] 1 beta subcomplex subunit 4 [K03960]
- NDUFB5 (104999985): NADH dehydrogenase [ubiquinone] 1 beta subcomplex subunit 5, mitochondrial [K03961]
- NDUFB6 (104988316): NADH dehydrogenase [ubiquinone] 1 beta subcomplex subunit 6 [K03962]
- NDUFB7 (104999881): NADH dehydrogenase [ubiquinone] 1 beta subcomplex subunit 7 [K03963]
- NDUFB8 (105002710): NADH dehydrogenase [ubiquinone] 1 beta subcomplex subunit 8, mitochondrial isoform X1 [K03964]
- NDUFB9 (104987825): NADH dehydrogenase [ubiquinone] 1 beta subcomplex subunit 9 isoform X1 [K03965]
- NDUFB10 (104993066): NADH dehydrogenase [ubiquinone] 1 beta subcomplex subunit 10 [K03966]
- NDUFC1 (104981278): NADH dehydrogenase [ubiquinone] 1 subunit C1, mitochondrial [K03967]
- NDUFC2 (104998165): NADH dehydrogenase [ubiquinone] 1 subunit C2 [K03968]
- CHRM1 (104998666): muscarinic acetylcholine receptor M1 [K04129]
- CHRM3 (105003136): muscarinic acetylcholine receptor M3 [K04131]
- CHRM5 (104991621): muscarinic acetylcholine receptor M5 [K04133]
- PPP3CC (104992549): serine/threonine-protein phosphatase 2B catalytic subunit gamma isoform isoform X1 [K04348; EC 3.1.3.16]
- PPP3CA (104994644): serine/threonine-protein phosphatase 2B catalytic subunit alpha isoform [K04348; EC 3.1.3.16]
- PPP3CB (104997505): serine/threonine-protein phosphatase 2B catalytic subunit beta isoform isoform X1 [K04348; EC 3.1.3.16]
- BRAF (104999381): serine/threonine-protein kinase B-raf isoform X1 [K04365; EC 2.7.11.1]
- RAF1 (105004742): RAF proto-oncogene serine/threonine-protein kinase [K04366; EC 2.7.11.1]
- MAP2K1 (104984678): dual specificity mitogen-activated protein kinase kinase 1 isoform X1 [K04368; EC 2.7.12.2]
- MAP2K2 (104979900): dual specificity mitogen-activated protein kinase kinase 2 [K04369; EC 2.7.12.2]
- MAPK3 (104986748): mitogen-activated protein kinase 3 [K04371; EC 2.7.11.24]
- 104995620: mitogen-activated protein kinase 1 [K04371; EC 2.7.11.24]
- ATF4 (104984118): cyclic AMP-dependent transcription factor ATF-4 [K04374]
- MAPT (104982950): microtubule-associated protein tau [K04380]
- IL1A (104984413): interleukin-1 alpha [K04383]
- AXIN2 (105000280): axin 2 [K04385]
- FAS (104987521): tumor necrosis factor receptor superfamily member 6 [K04390]
- CASP7 (105002606): caspase-7 [K04397; EC 3.4.22.60]
- CASP8 (105003655): caspase-8 [K04398; EC 3.4.22.61]
- CASP9 (104995965): caspase-9 isoform X1 [K04399; EC 3.4.22.62]
- MAP3K5 (104991715): mitogen-activated protein kinase kinase kinase 5 [K04426; EC 2.7.11.25]
- MAP2K7 (104979935): dual specificity mitogen-activated protein kinase kinase 7 [K04431; EC 2.7.12.2]
- MAPK9 (104981526): mitogen-activated protein kinase 9 isoform X1 [K04440; EC 2.7.11.24]
- MAPK10 (104992939): mitogen-activated protein kinase 10 isoform X1 [K04440; EC 2.7.11.24]
- MAPK8 (104998999): mitogen-activated protein kinase 8 isoform X1 [K04440; EC 2.7.11.24]
- DDIT3 (104988119): DNA damage-inducible transcript 3 protein [K04452]
- 104986245: RAC-gamma serine/threonine-protein kinase-like [K04456; EC 2.7.11.1]
- 104989637: RAC-alpha serine/threonine-protein kinase-like [K04456; EC 2.7.11.1]
- AKT2 (104995356): RAC-beta serine/threonine-protein kinase [K04456; EC 2.7.11.1]
- 105003597: RAC-gamma serine/threonine-protein kinase [K04456; EC 2.7.11.1]
- CHUK (105002719): inhibitor of nuclear factor kappa-B kinase subunit alpha isoform X1 [K04467; EC 2.7.11.10]
- PSEN1 (105000100): presenilin 1 [K04505; EC 3.4.23.-]
- IL1B (104984411): interleukin-1 beta [K04519]
- APP (104987491): amyloid beta A4 protein isoform X1 [K04520]
- BACE1 (104981352): beta-secretase 1 [K04521; EC 3.4.23.46]
- PSEN2 (104997905): presenilin 2 [K04522; EC 3.4.23.-]
- APOE (104997682): apolipoprotein E isoform X1 [K04524]
- INSR (104979781): insulin receptor isoform X1 [K04527; EC 2.7.10.1]
- SNCA (105003163): alpha-synuclein [K04528]
- APBB1 (104988010): amyloid beta A4 precursor protein-binding family B member 1 [K04529]
- NAE1 (104996729): NEDD8-activating enzyme E1 regulatory subunit isoform X1 [K04532]
- LRP1 (104988158): LOW QUALITY PROTEIN: prolow-density lipoprotein receptor-related protein 1 [K04550]
- GRM5 (104993807): metabotropic glutamate receptor 5 [K04604]
- GNAQ (104996774): guanine nucleotide-binding protein G(q) subunit alpha isoform X1 [K04634]
- BID (104992258): BH3-interacting domain death agonist isoform X1 [K04726]
- RELA (104987029): transcription factor p65 [K04735]
- 104990937: nicotinic acetylcholine receptor alpha-7 [K04809]
- CACNA1C (104992358): voltage-dependent L-type calcium channel subunit alpha-1C [K04850]
- CACNA1D (104997112): voltage-dependent L-type calcium channel subunit alpha-1D isoform X1 [K04851]
- CACNA1S (104981877): LOW QUALITY PROTEIN: voltage-dependent L-type calcium channel subunit alpha-1S [K04857]
- ITPR1 (104991589): inositol 1,4,5-trisphosphate receptor type 1 [K04958]
- ITPR2 (105000232): inositol 1,4,5-trisphosphate receptor type 2 [K04959]
- ITPR3 (104995001): LOW QUALITY PROTEIN: inositol 1,4,5-trisphosphate receptor type 3 [K04960]
- RYR3 (104991623): ryanodine receptor 3 [K04963]
- GRIN1 (104985586): LOW QUALITY PROTEIN: glutamate receptor ionotropic, NMDA 1 [K05208]
- GRIN2A (104996405): glutamate receptor ionotropic, NMDA 2A isoform X1 [K05209]
- GRIN2B (105002184): glutamate receptor ionotropic, NMDA 2B [K05210]
- GRIN2C (105000537): glutamate receptor ionotropic, NMDA 2C [K05211]
- GRIN2D (104995715): LOW QUALITY PROTEIN: glutamate receptor ionotropic, NMDA 2D [K05212]
- IL6 (104987936): interleukin-6 [K05405]
- CSF1 (104981661): macrophage colony-stimulating factor 1 isoform X1 [K05453]
- ATP2A1 (104986612): sarcoplasmic/endoplasmic reticulum calcium ATPase 1 [K05853; EC 7.2.2.10]
- ATP2A2 (104989626): sarcoplasmic/endoplasmic reticulum calcium ATPase 2 isoform X1 [K05853; EC 7.2.2.10]
- ATP2A3 (104994008): LOW QUALITY PROTEIN: sarcoplasmic/endoplasmic reticulum calcium ATPase 3 [K05853; EC 7.2.2.10]
- PLCB4 (104984484): 1-phosphatidylinositol 4,5-bisphosphate phosphodiesterase beta-4 isoform X1 [K05858; EC 3.1.4.11]
- PLCB1 (104984486): 1-phosphatidylinositol 4,5-bisphosphate phosphodiesterase beta-1 [K05858; EC 3.1.4.11]
- PLCB3 (104987189): 1-phosphatidylinositol 4,5-bisphosphate phosphodiesterase beta-3 isoform X1 [K05858; EC 3.1.4.11]
- PLCB2 (104994462): 1-phosphatidylinositol 4,5-bisphosphate phosphodiesterase beta-2 [K05858; EC 3.1.4.11]
- VDAC1 (104991863): voltage-dependent anion-selective channel protein 1 [K05862]
- 104983051: ADP\/ATP translocase 3-like [K05863]
- SLC25A4 (104985546): ADP/ATP translocase 1 [K05863]
- SLC25A31 (105003222): ADP/ATP translocase 4 [K05863]
- 105003788: ADP\/ATP translocase 2-like [K05863]
- PPID (104985756): peptidyl-prolyl cis-trans isomerase D [K05864; EC 5.2.1.8]
- ADAM17 (104997349): disintegrin and metalloproteinase domain-containing protein 17 [K06059; EC 3.4.24.86]
- PSENEN (104995253): presenilin enhancer 2 [K06170]
- NCSTN (104993574): nicastrin [K06171]
- APH1A (104987678): gamma-secretase subunit APH-1 [K06172]
- APH1B (104988775): gamma-secretase subunit APH-1 [K06172]
- PPP3R2 (104992083): calcineurin subunit B type 2 [K06268]
- PPP3R1 (104992445): calcineurin subunit B type 1 [K06268]
- ADRM1 (104989993): proteasomal ubiquitin receptor ADRM1 [K06691]
- PSMD9 (104989607): 26S proteasome non-ATPase regulatory subunit 9 [K06693]
- ADAM10 (104986299): disintegrin and metalloproteinase domain-containing protein 10 [K06704; EC 3.4.24.81]
- IRS2 (104982211): insulin receptor substrate 2 [K07187]
- MTOR (104995846): serine/threonine-protein kinase mTOR [K07203; EC 2.7.11.1]
- IKBKB (104993223): inhibitor of nuclear factor kappa-B kinase subunit beta isoform X1 [K07209; EC 2.7.11.10]
- 104984835: tubulin alpha-3 chain-like [K07374]
- 104984854: tubulin alpha-3 chain-like [K07374]
- TUBAL3 (104986157): tubulin alpha chain-like 3 [K07374]
- TUBA8 (104992261): tubulin alpha-8 chain [K07374]
- TUBA3E (104993381): tubulin alpha-3E chain [K07374]
- 104994750: tubulin alpha-1A chain-like [K07374]
- 104998531: tubulin alpha-1C chain [K07374]
- TUBA1B (105001471): tubulin alpha-1B chain [K07374]
- TUBA1A (105001472): tubulin alpha-1A chain [K07374]
- 105003795: tubulin alpha-4A chain [K07374]
- 105003796: tubulin alpha-1D chain [K07374]
- TUBB4A (104979917): tubulin beta-4A chain [K07375]
- 104983318: tubulin beta-2A chain-like [K07375]
- 104983319: tubulin beta-2 chain-like [K07375]
- 104989926: tubulin beta chain-like [K07375]
- TUBB1 (104989979): tubulin beta-1 chain [K07375]
- TUBB3 (104991455): tubulin beta-3 chain isoform X1 [K07375]
- 104994526: tubulin beta-7 chain [K07375]
- TUBB6 (105002478): tubulin beta-6 chain [K07375]
- BACE2 (104985026): beta-secretase 2 [K07747; EC 3.4.23.45]
- KRAS (105000225): GTPase KRas isoform X1 [K07827]
- NRAS (104981582): GTPase NRas [K07828]
- ULK2 (104990680): serine/threonine-protein kinase ULK2 isoform X1 [K08269; EC 2.7.11.1]
- ATG13 (104990339): autophagy-related protein 13 isoform X1 [K08331]
- PIK3R4 (105000745): phosphoinositide 3-kinase regulatory subunit 4 isoform X1 [K08333; EC 2.7.11.1]
- 104986246: beclin [K08334]
- BECN1 (104990423): beclin-1 [K08334]
- HSD17B10 (105000965): 3-hydroxyacyl-CoA dehydrogenase type-2 isoform X1 [K08683; EC 1.1.1.35, 1.1.1.178]
- 104988504: cytochrome c [K08738]
- 104999778: cytochrome c [K08738]
- 105002922: cytochrome c [K08738]
- 104999018: serine/threonine-protein kinase A-Raf-like [K08845; EC 2.7.11.1]
- ERN1 (105000492): serine/threonine-protein kinase/endoribonuclease IRE1 [K08852; EC 2.7.11.1, 3.1.26.-]
- EIF2AK3 (104984424): eukaryotic translation initiation factor 2-alpha kinase 3 [K08860; EC 2.7.11.1]
- 104982251: casein kinase I isoform beta [K08957; EC 2.7.11.1]
- 104984483: casein kinase I isoform beta-like [K08957; EC 2.7.11.1]
- CSNK1A1 (104996301): casein kinase I isoform alpha isoform X1 [K08957; EC 2.7.11.1]
- 104997461: casein kinase I isoform alpha-like [K08957; EC 2.7.11.1]
- CSNK1E (104992281): casein kinase I isoform epsilon isoform X1 [K08960; EC 2.7.11.1]
- XBP1 (104980220): X-box-binding protein 1 [K09027]
- ATF6 (104999179): cyclic AMP-dependent transcription factor ATF-6 alpha isoform X1 [K09054]
- PPIF (104984455): peptidyl-prolyl cis-trans isomerase F, mitochondrial [K09565; EC 5.2.1.8]
- KIF5A (104988125): kinesin heavy chain isoform 5A [K10396; EC 5.6.1.3]
- KIF5C (104988606): kinesin heavy chain isoform 5C isoform X1 [K10396; EC 5.6.1.3]
- KIF5B (105003056): kinesin-1 heavy chain isoform X1 [K10396; EC 5.6.1.3]
- KLC2 (104987077): kinesin light chain 2 [K10407]
- KLC1 (104996921): kinesin light chain 1 isoform X1 [K10407]
- KLC3 (104997696): kinesin light chain 3 [K10407]
- KLC4 (105005223): kinesin light chain 4 [K10407]
- NDUFA12 (105001631): NADH dehydrogenase [ubiquinone] 1 alpha subcomplex subunit 12 [K11352]
- NDUFA13 (104993848): NADH dehydrogenase [ubiquinone] 1 alpha subcomplex subunit 13 [K11353]
- CDK5R1 (105004173): cyclin-dependent kinase 5 activator 1 [K11716]
- PTGS2 (104998056): prostaglandin G/H synthase 2 [K11987; EC 1.14.99.1]
- NOS1 (104980001): nitric oxide synthase, brain isoform X1 [K13240; EC 1.14.13.39]
- NOS2 (105003971): nitric oxide synthase, inducible [K13241; EC 1.14.13.39]
- SLC39A3 (104979883): zinc transporter ZIP3 [K14709]
- SLC39A1 (104987451): zinc transporter ZIP1 [K14709]
- SLC39A2 (104988183): zinc transporter ZIP2 [K14709]
- SLC39A4 (104986887): zinc transporter ZIP4 [K14710]
- 104990728: zinc transporter ZIP4-like [K14710]
- SLC39A5 (104988070): zinc transporter ZIP5 [K14711]
- SLC39A6 (104995768): zinc transporter ZIP6 [K14712]
- SLC39A7 (104994892): zinc transporter SLC39A7 [K14713]
- SLC39A8 (104994640): zinc transporter ZIP8 isoform X1 [K14714]
- SLC39A9 (104993440): zinc transporter ZIP9 [K14715]
- SLC39A10 (105003605): zinc transporter ZIP10 [K14716]
- SLC39A11 (105000304): zinc transporter ZIP11 [K14717]
- SLC39A12 (105003051): zinc transporter ZIP12 [K14718]
- SLC39A13 (104990354): zinc transporter ZIP13 isoform X1 [K14719]
- SLC39A14 (104992548): zinc transporter ZIP14 isoform X1 [K14720]
- VDAC2 (104997530): voltage-dependent anion-selective channel protein 2 isoform X1 [K15040]
- VDAC3 (104993226): voltage-dependent anion-selective channel protein 3 isoform X1 [K15041]
- IRS1 (104986454): insulin receptor substrate 1 [K16172]
- EIF2AK2 (104987589): interferon-induced, double-stranded RNA-activated protein kinase [K16195; EC 2.7.11.1]
- 104987149: insulin receptor substrate 3 [K17445]
- IRS4 (104983354): insulin receptor substrate 4 [K17446]
- RB1CC1 (104987864): RB1-inducible coiled-coil protein 1 isoform X1 [K17589]
- ATG14 (104994208): beclin 1-associated autophagy-related key regulator [K17889]
- ATG2A (104987201): autophagy-related protein 2 homolog A [K17906]
- ATG2B (104996976): autophagy-related protein 2 homolog B [K17906]
- WIPI2 (104992811): WD repeat domain phosphoinositide-interacting protein 2 [K17908]
- WIPI1 (105000527): WD repeat domain phosphoinositide-interacting protein 1 [K17908]
- AMBRA1 (104990387): activating molecule in BECN1-regulated autophagy protein 1 [K17985]
- AGER (104983965): receptor for advanced glycosylation end products [K19722]
- ATG101 (105001537): autophagy-related protein 101 [K19730]
- RTN4 (104989887): reticulon-4 [K20720]
- 104987175: reticulon-3 [K20723]
- MCU (104997490): calcium uniporter protein, mitochondrial [K20858]
- NRBF2 (105001232): nuclear receptor-binding factor 2 isoform X1 [K21246]
- ULK1 (104997628): LOW QUALITY PROTEIN: serine/threonine-protein kinase ULK1 [K21357; EC 2.7.11.1]
- 105001514: natural resistance-associated macrophage protein 2-like [K21398]
- SLC11A2 (105001515): natural resistance-associated macrophage protein 2 isoform X1 [K21398]
- 105001516: natural resistance-associated macrophage protein 2-like isoform X1 [K21398]
- CYBB (104979895): NADPH oxidase 2 [K21421; EC 1.-.-.-]

Name of this pathway: Alzheimer disease - Bison bison bison (American bison)
KEGG pathway bbis05010
Class: Human Diseases > Neurodegenerative disease
